Menaquinone biosynthesis in Catalinimonas alkaloidigena

Class: Quinol/quinone metabolism. Proteins placed by automatic annotation (unreviewed entries).

Sub-pathway: menaquinol from 1,4-dihydroxy-2-naphthoate
Step 1 of 2: 1,4-dihydroxy-2-naphthoate polyprenyltransferase (EC 2.5.1.74). Genes: menA (SAMN05421823_101431, A0A1G8XP82)
  an all-trans-polyprenyl diphosphate + 1,4-dihydroxy-2-naphthoate + H(+) = a 2-demethylmenaquinol + CO2 + diphosphate [RHEA:26478]
Step 2 of 2: demethylmenaquinone methyltransferase (EC 2.1.1.163). Genes: menG (SAMN05421823_101115, A0A1G8WKD2)
  a 2-demethylmenaquinol + S-adenosyl-L-methionine = a menaquinol + S-adenosyl-L-homocysteine + H(+) [RHEA:42640]

Not placed at a step:
Member: 2-succinyl-5-enolpyruvyl-6-hydroxy-3-cyclohexene-1-carboxylic-acid synthase (EC 2.2.1.9). Genes: menD (SAMN05421823_104234, A0A1G9GVY5)
  isochorismate + 2-oxoglutarate + H(+) = 5-enolpyruvoyl-6-hydroxy-2-succinyl-cyclohex-3-ene-1-carboxylate + CO2 [RHEA:25593]
Member: 1,4-dihydroxy-2-naphthoyl-CoA synthase (EC 4.1.3.36). Genes: menB (SAMN05421823_104233, A0A1G9GW23)
  2-succinylbenzoyl-CoA + H(+) = 1,4-dihydroxy-2-naphthoyl-CoA + H2O [RHEA:26562]
